# Starch and sucrose metabolism - Lentibacter algarum
KEGG pathway lalg00500
Organism: Lentibacter algarum (Prokaryotes > Bacteria > Alphaproteobacteria > Lentibacter)
The steps and any description are KEGG's general ones. This genome's genes are matched to them by orthology.
Class: Metabolism > Carbohydrate metabolism

## Reactions
  D-Glucose 1-phosphate => UDP-glucose. UTP + D-Glucose 1-phosphate <=> Diphosphate + UDP-glucose (R00289, EC 2.7.7.9). Catalysed by UTP--glucose-1-phosphate uridylyltransferase: celA (LentiSH36_02868).
  D-Glucose 1-phosphate <=> D-Glucose 6-phosphate (R08639, EC 5.4.2.2). Catalysed by phosphomannomutase / phosphoglucomutase: algC (LentiSH36_00661).
  D-Glucose 6-phosphate <=> D-Fructose 6-phosphate (R00771, EC 5.3.1.9). Catalysed by glucose-6-phosphate isomerase: pgi (LentiSH36_01359).
